# Solute transport > carrier-mediated transport > DMT superfamily > NST-TPT group > nucleotide sugar transporter (UAfT)

Organism: Petunia axillaris
Source: MapMan bin assignment (PLAZA 5.0)

Genes assigned to this bin (7):
Peaxi162Scf00035g01819, Peaxi162Scf00073g01310, Peaxi162Scf00111g00633, Peaxi162Scf00166g00427, Peaxi162Scf00436g00001, Peaxi162Scf00643g00035, Peaxi162Scf00991g00219

Identifier: 24.2.1.1.10
Parent bin: Solute transport > carrier-mediated transport > DMT superfamily > NST-TPT group
